Pathway: Porphyrin metabolism - Ligilactobacillus saerimneri
KEGG pathway lsw00860
Organism: Ligilactobacillus saerimneri (Prokaryotes > Bacteria > Bacilli > Ligilactobacillus)
The steps and any description are KEGG's general ones. This genome's genes are matched to them by orthology.
Class: Metabolism > Metabolism of cofactors and vitamins

Porphyrins are a group of chemical compounds with the backbone ring structure consisting of four linked pyrrole units. Metal complexes of porphyrins, as well as those of corrinoids with the one-carbon shorter ring structure, play important biological roles. They include iron-containing heme, magnesium-containing chlorophyll, nickel-containing coenzyme F430 and cobalt-containing cobamide (such as vitamin B12 coenzyme) as shown in this map.

Reactions:
  Protoporphyrin => Heme. Protoporphyrin + Fe2+ <=> Heme + 2 H+ (R00310, EC 4.98.1.1). Catalysed by protoporphyrin/coproporphyrin ferrochelatase: GTO87_01745.
  Coproporphyrin III => Fe-coproporphyrin III. Fe-coproporphyrin III + 2 H+ <=> Coproporphyrin III + Fe2+ (R11329, EC 4.99.1.9). Catalysed by protoporphyrin/coproporphyrin ferrochelatase: GTO87_01745.
